Porphyrin metabolism - Hipposideros armiger (great roundleaf bat)
KEGG pathway hai00860
Organism: Hipposideros armiger (great roundleaf bat) (Eukaryotes > Animals > Mammals > Chiroptera)
Genes are placed on KEGG's reference pathway by orthology. The organism may not use every step.
Class: Metabolism > Metabolism of cofactors and vitamins

[Heme biosynthesis, animals and fungi, glycine => heme (module M00868, complete in this genome)]
Step 1: Glycine => 5-Aminolevulinate. Succinyl-CoA + Glycine <=> 5-Aminolevulinate + CoA + CO2 (R00830, EC 2.3.1.37). Catalysed by 5-aminolevulinate synthase: ALAS1 (109375832), ALAS2 (109396960).
Step 2: 5-Aminolevulinate => Porphobilinogen. 2 5-Aminolevulinate <=> Porphobilinogen + 2 H2O (R00036, EC 4.2.1.24). Catalysed by porphobilinogen synthase: ALAD (109379314).
Step 3: Porphobilinogen => Hydroxymethylbilane. 4 Porphobilinogen + H2O <=> Hydroxymethylbilane + 4 Ammonia (R00084, EC 2.5.1.61). Catalysed by hydroxymethylbilane synthase: HMBS (109393879).
Step 4: Hydroxymethylbilane => Uroporphyrinogen III. Hydroxymethylbilane <=> Uroporphyrinogen III + H2O (R03165, EC 4.2.1.75). Catalysed by uroporphyrinogen-III synthase: UROS (109389004).
Step 5: Uroporphyrinogen III => Coproporphyrinogen III. Uroporphyrinogen III <=> Coproporphyrinogen III + 4 CO2 (R03197, EC 4.1.1.37). Catalysed by uroporphyrinogen decarboxylase: UROD (109375527).
Step 6: Coproporphyrinogen III => Protoporphyrinogen IX. Coproporphyrinogen III + Oxygen <=> Protoporphyrinogen IX + 2 CO2 + 2 H2O (R03220, EC 1.3.3.3). Catalysed by coproporphyrinogen III oxidase: CPOX (109377046).
Step 7: Protoporphyrinogen IX => Protoporphyrin. Protoporphyrinogen IX + 3 Oxygen <=> Protoporphyrin + 3 Hydrogen peroxide (R03222, EC 1.3.3.4). Catalysed by protoporphyrinogen/coproporphyrinogen III oxidase: PPOX (109376949).
Step 8: Protoporphyrin => Heme. Protoporphyrin + Fe2+ <=> Heme + 2 H+ (R00310, EC 4.98.1.1). Catalysed by protoporphyrin/coproporphyrin ferrochelatase: FECH (109381750).

[Heme biosynthesis, bacteria, glutamyl-tRNA => coproporphyrin III => heme (module M00926, partly present)]
Step 1: L-Glutamyl-tRNA(Glu) => (S)-4-Amino-5-oxopentanoate. Reaction R04109. No gene is listed for this step.
Step 2: (S)-4-Amino-5-oxopentanoate => 5-Aminolevulinate. Reaction R02272. No gene is listed for this step.
Step 3: 5-Aminolevulinate => Porphobilinogen. Reaction R00036 (ALAD), as in step 2 of module M00868.
Step 4: Porphobilinogen => Hydroxymethylbilane. Reaction R00084 (HMBS), as in step 3 of module M00868.
Step 5: Hydroxymethylbilane => Uroporphyrinogen III. Reaction R03165 (UROS), as in step 4 of module M00868.
Step 6: Uroporphyrinogen III => Coproporphyrinogen III. Reaction R03197 (UROD), as in step 5 of module M00868.
Step 7: Coproporphyrinogen III => Coproporphyrin III. Coproporphyrinogen III + 3 Oxygen <=> Coproporphyrin III + 3 Hydrogen peroxide (R04178, EC 1.3.3.15). Catalysed by protoporphyrinogen/coproporphyrinogen III oxidase: PPOX.
Step 8: Coproporphyrin III => Fe-coproporphyrin III. Fe-coproporphyrin III + 2 H+ <=> Coproporphyrin III + Fe2+ (R11329, EC 4.99.1.9). Catalysed by protoporphyrin/coproporphyrin ferrochelatase: FECH.
Step 9: Fe-coproporphyrin III => Heme. Reaction R11522. No gene is listed for this step.

[Further reactions]
* L-Glutamate => L-Glutamyl-tRNA(Glu). tRNA(Glu) + L-Glutamate + ATP <=> L-Glutamyl-tRNA(Glu) + Diphosphate + AMP (R05578, EC 6.1.1.17). Catalysed by glutamyl-tRNA synthetase: 109386538; bifunctional glutamyl/prolyl-tRNA synthetase: EPRS1 (109381193).
* Cob(II)yrinate a,c diamide => Adenosyl cobyrinate a,c diamide. 2 ATP + 2 Cob(II)yrinate a,c diamide + [Reduced NADPH---hemoprotein reductase] <=> 2 Triphosphate + 2 Adenosyl cobyrinate a,c diamide + [Oxidized NADPH---hemoprotein reductase] (R12184, EC 2.5.1.17). Catalysed by cob(I)alamin adenosyltransferase: MMAB (109386141).
* Cob(I)yrinate a,c diamide => Adenosyl cobyrinate a,c diamide. Cob(I)yrinate a,c diamide + ATP <=> Adenosyl cobyrinate a,c diamide + Triphosphate (R05220, EC 2.5.1.17). Catalysed by cob(I)alamin adenosyltransferase: MMAB.
* Uroporphyrinogen I => Coproporphyrinogen I. Uroporphyrinogen I <=> Coproporphyrinogen I + 4 CO2 (R04972, EC 4.1.1.37). Catalysed by uroporphyrinogen decarboxylase: UROD.
* Heme <=> Biliverdin + Fe2+. Heme + 3 [Reduced NADPH---hemoprotein reductase] + 3 Oxygen <=> Biliverdin + CO + Fe2+ + 3 [Oxidized NADPH---hemoprotein reductase] + 3 H2O (R00311, EC 1.14.14.18). Catalysed by heme oxygenase 1: HMOX1 (109377639); heme oxygenase 2: HMOX2 (109392113).
* Fe2+ => Fe3+. Oxygen + 4 Fe2+ + 4 H+ <=> 4 Fe3+ + 2 H2O (R00078, EC 1.16.3.1). Catalysed by ferritin heavy chain: FTH1 (109390045); ceruloplasmin: 109375354, 109375356; ferritin light chain: 109380283, FTL (109391069); hephaestin: HEPH (109390090), HEPHL1 (109390530); ferritin, mitochondrial: FTMT (109379051).
* Biliverdin => Bilirubin. Bilirubin + NAD+ <=> Biliverdin + NADH + H+ (R02391, EC 1.3.1.24). Catalysed by biliverdin reductase: BLVRA (109375451); biliverdin reductase / flavin reductase: BLVRB (109374869).
* Bilirubin => Bilirubin beta-diglucuronide. 2 UDP-glucuronate + Bilirubin <=> 2 UDP + Bilirubin beta-diglucuronide (R02389, EC 2.4.1.17). Catalysed by glucuronosyltransferase: 109375062, 109376175, 109376177, 109376178, 109376179, 109377020, 109377021.
* Bilirubin beta-diglucuronide => D-Urobilinogen. Bilirubin beta-diglucuronide + 2 H2O + 3 Reduced acceptor <=> D-Urobilinogen + 2 D-Glucuronate + 3 Acceptor (R04979, EC 3.2.1.31). Catalysed by beta-glucuronidase: GUSB (109376916).
* Biliverdin => Bilirubin. Bilirubin + NADP+ <=> Biliverdin + NADPH + H+ (R02393, EC 1.3.1.24). Catalysed by biliverdin reductase: BLVRA; biliverdin reductase / flavin reductase: BLVRB.
* Heme => Cytochrome c. Cytochrome c <=> Apocytochrome c + Heme (R02480, EC 4.4.1.17). Catalysed by cytochrome c heme-lyase: HCCS (109387356).
* Heme => Heme O. Heme + H2O + trans,trans-Farnesyl diphosphate <=> Heme O + Diphosphate (R07411, EC 2.5.1.141). Catalysed by heme o synthase: COX10 (109382206).
* Heme O => Heme A. Heme O + H2O + 2 Acceptor <=> Heme A + 2 Reduced acceptor (R07412, EC 1.17.99.9). Catalysed by heme a synthase: COX15 (109379671).
* Cob(I)alamin => Cobamide coenzyme. ATP + Cob(I)alamin <=> Triphosphate + Cobamide coenzyme (R01492, EC 2.5.1.17). Catalysed by cob(I)alamin adenosyltransferase: MMAB.
* Cobinamide => Adenosyl cobinamide. ATP + Cobinamide <=> Triphosphate + Adenosyl cobinamide (R07268, EC 2.5.1.17). Catalysed by cob(I)alamin adenosyltransferase: MMAB.

[Modules complete in this genome]
* Heme biosynthesis, animals and fungi, glycine => heme (M00868)
